Organism: Arabidopsis thaliana
Source: MapMan bin assignment (Mercator4 X4, Ensembl Plants 39)

NAA15 auxiliary component (1):
- EMB2753 (tetratricopeptide repeat (TPR)-containing protein)

MapMan bin: Protein modification > acetylation > NatA-type N-terminal acetylase complex
Identifier: 18.6.1
Parent bin: Protein modification > acetylation
Child terms with annotated genes: Protein modification > acetylation > NatA-type N-terminal acetylase complex > NAA15 auxiliary component (1)
